Organism: Rattus norvegicus (translated from human by orthology)
Evidence: text mining, prediction, high-throughput screens or automatic expansion of pathway diagrams; not curated as such by hand

Text-mined or predicted regulation:
- A0A0G2JSI8 regulates transcription of [this gene product] [HTRIdb, RegNetwork, TRED, DoRothEA confidence D; PMID 20610535]
- Atrx induces transcription of [this gene product] [ExTRI; PMID 22976303]
- Ddit3 induces transcription of [this gene product] [ExTRI; PMID 21700680]
- Sp1 (Transcription factor Sp1) induces transcription of [this gene product] [ENCODE-proximal, GEREDB; PMID 12909349]
- Transcription factors without a cited paper, each regulates transcription of [this gene product]: A0A0A0MY02, A0A8I6AE94, A6IQQ6, A6JCE7, A6JL80, A6JMJ5, A6KCI3, Arid2, Atf2, Bcl11a, Cebpd, Creb3l1, Cux1, Hbp1, Irf9, Mbd3, Nrf1, Pax6, Sp4, Tead2, Zfp644, Zfx [ReMap, DoRothEA confidence D]; A0A8I5ZMQ8, A6KC47, E2f4, Egr1, Gata3, Hnf4a, Prdm14, Runx1, Tfap2c [PAZAR, DoRothEA confidence D]; A6J8V5, A6JNT8, Bclaf1, Esr1, Gtf2b, Jund, Nfya, Nfyb, Sin3a, Taf1, Taf7 [ENCODE-proximal]; Ets1, Foxa1, Zfp263 [ENCODE-proximal, PAZAR, DoRothEA confidence D]; Fos [ARACNe-GTEx, ENCODE-proximal, PAZAR, DoRothEA confidence D]; Six5, Tbp [ENCODE-proximal, ReMap, DoRothEA confidence D]; Tfdp1 [ARACNe-GTEx, ReMap, DoRothEA confidence C]

Target: A0A8I6G2H8
Identifier: A0A8I6G2H8